Lipoate biosynthesis in Poseidonibacter parvus LPB0137

Genome GCF_001956695.1 (Campylobacterota); 2 of 3 orthologous groups present.

- LipA, Lipoate synthase (COG0320; EC 2.8.1.8): LPB137_RS03925 (WP_076084636.1, 292 aa)
  [[Fe-S] cluster scaffold protein carrying a second [4Fe-4S](2+) cluster] + N(6)-octanoyl-L-lysyl-[protein] + 2 oxidized [2Fe-2S]-[ferredoxin] + 2 S-adenosyl-L-methionine + 4 H(+) = [[Fe-S] cluster scaffold protein] + N(6)-[(R)-dihydrolipoyl]-L-lysyl-[protein] + 4 Fe(3+) + 2 hydrogen sulfide + 2 5'-deoxyadenosine + 2 L-methionine + 2 reduced [2Fe-2S]-[ferredoxin]
- LplA, Lipoate-protein ligase A (COG0095; EC 6.3.1.20): LPB137_RS03930 (WP_076084639.1, 237 aa)
  L-lysyl-[lipoyl-carrier protein] + (R)-lipoate + ATP = N(6)-[(R)-lipoyl]-L-lysyl-[lipoyl-carrier protein] + AMP + diphosphate + H(+)
Not found in this genome: LipB (COG0321)
